XMP biosynthesis via de novo pathway in Paenibacillus rhizovicinus

Class: Purine metabolism. Proteins placed by automatic annotation (unreviewed entries).

Sub-pathway: XMP from IMP
Step 1 of 1: IMP dehydrogenase (EC 1.1.1.205). Genes: guaB (GZH47_15730, A0A6C0P0W0)
  IMP + NAD(+) + H2O = XMP + NADH + H(+) [RHEA:11708]
